A KEGG organism pathway
Organism: Polaribacter batillariae (Prokaryotes > Bacteria > Bacteroidota > Polaribacter)
Genes are placed on KEGG's reference pathway by orthology. The organism may not use every step.

## Reaction sequence 1
(1) Pyruvate + Thiamin diphosphate => 2-(alpha-Hydroxyethyl)thiamine diphosphate. Pyruvate + Thiamin diphosphate <=> 2-(alpha-Hydroxyethyl)thiamine diphosphate + CO2 (R00014, EC 1.2.4.1). Catalysed by pyruvate dehydrogenase E1 component subunit alpha: pdhA (JL193_02690); pyruvate dehydrogenase E1 component subunit beta: JL193_12130.
(2) 2-(alpha-Hydroxyethyl)thiamine diphosphate + Enzyme N6-(lipoyl)lysine <=> [Dihydrolipoyllysine-residue acetyltransferase] S-acetyldihydrolipoyllysine + Thiamin diphosphate (R03270, EC 1.2.4.1). Catalysed by pyruvate dehydrogenase E1 component subunit alpha: pdhA; pyruvate dehydrogenase E1 component subunit beta: JL193_12130.
(3) [Dihydrolipoyllysine-residue acetyltransferase] S-acetyldihydrolipoyllysine => Acetyl-CoA + Enzyme N6-(dihydrolipoyl)lysine. Acetyl-CoA + Enzyme N6-(dihydrolipoyl)lysine <=> CoA + [Dihydrolipoyllysine-residue acetyltransferase] S-acetyldihydrolipoyllysine (R02569, EC 2.3.1.12). Catalysed by pyruvate dehydrogenase E2 component (dihydrolipoyllysine-residue acetyltransferase): JL193_02695.
  Alternative to steps 1-3: Pyruvate => Acetyl-CoA. Pyruvate + CoA + NAD+ <=> Acetyl-CoA + CO2 + NADH + H+ (R00209, EC 1.2.1.104). Catalysed by pyruvate dehydrogenase E1 component subunit alpha: pdhA; pyruvate dehydrogenase E1 component subunit beta: JL193_12130; dihydrolipoyl dehydrogenase: lpdA (JL193_11665), lpdA (JL193_15685); pyruvate dehydrogenase E2 component (dihydrolipoyllysine-residue acetyltransferase): JL193_02695.
(4) Enzyme N6-(dihydrolipoyl)lysine <=> Enzyme N6-(lipoyl)lysine. Enzyme N6-(dihydrolipoyl)lysine + NAD+ <=> Enzyme N6-(lipoyl)lysine + NADH + H+ (R07618, EC 1.8.1.4). Catalysed by dihydrolipoyl dehydrogenase: lpdA.

## Reaction sequence 2
(1) Octanoyl-[acp] => [Lipoyl-carrier protein E2]-N6-octanoyl-L-lysine. Octanoyl-[acp] + Lipoyl-carrier protein E2 <=> [Lipoyl-carrier protein E2]-N6-octanoyl-L-lysine + Acyl-carrier protein (R12427, EC 2.3.1.181). Catalysed by lipoyl(octanoyl) transferase: lipB (JL193_05330).
(2) [Lipoyl-carrier protein E2]-N6-octanoyl-L-lysine => Enzyme N6-(dihydrolipoyl)lysine. [Lipoyl-carrier protein E2]-N6-octanoyl-L-lysine + [Fe-S] cluster scaffold protein carrying a [4Fe-4S]2+ cluster + 2 S-Adenosyl-L-methionine + 2 Reduced [2Fe-2S] ferredoxin + 8 H+ <=> Enzyme N6-(dihydrolipoyl)lysine + [Fe-S] cluster scaffold protein + 2 Hydrogen sulfide + 4 Fe2+ + 2 L-Methionine + 2 5'-Deoxyadenosine + 2 Oxidized [2Fe-2S] ferredoxin (R12423, EC 2.8.1.8). Catalysed by lipoyl synthase: lipA (JL193_15735).
(3) From the substrate of step 1: Octanoyl-[acp] => [Glycine cleavage system H]-N6-octanoyl-L-lysine. Octanoyl-[acp] + Glycine cleavage system H <=> [Glycine cleavage system H]-N6-octanoyl-L-lysine + Acyl-carrier protein (R12428, EC 2.3.1.181). Catalysed by lipoyl(octanoyl) transferase: lipB.
(4) [Glycine cleavage system H]-N6-octanoyl-L-lysine => Dihydrolipoylprotein. [Glycine cleavage system H]-N6-octanoyl-L-lysine + [Fe-S] cluster scaffold protein carrying a [4Fe-4S]2+ cluster + 2 S-Adenosyl-L-methionine + 2 Reduced [2Fe-2S] ferredoxin + 8 H+ <=> Dihydrolipoylprotein + [Fe-S] cluster scaffold protein + 2 Hydrogen sulfide + 4 Fe2+ + 2 L-Methionine + 2 5'-Deoxyadenosine + 2 Oxidized [2Fe-2S] ferredoxin (R12424, EC 2.8.1.8). Catalysed by lipoyl synthase: lipA.

## Reaction sequence 3 (genes listed for only part of it)
(1) Glycine + Lipoylprotein => [Protein]-S8-aminomethyldihydrolipoyllysine + CO2. Reaction R03425. No gene is listed for this step.
(2) [Protein]-S8-aminomethyldihydrolipoyllysine + Tetrahydrofolate <=> Dihydrolipoylprotein + 5,10-Methylenetetrahydrofolate + Ammonia (R04125, EC 2.1.2.10). Catalysed by glycine cleavage system T protein (aminomethyltransferase): gcvT (JL193_01135).
(3) Dihydrolipoylprotein <=> Lipoylprotein. Dihydrolipoylprotein + NAD+ <=> Lipoylprotein + NADH + H+ (R03815, EC 1.8.1.4). Catalysed by dihydrolipoyl dehydrogenase: lpdA.
(4) From the substrate of step 2: Glycine + Tetrahydrofolate => Ammonia + 5,10-Methylenetetrahydrofolate. Glycine + Tetrahydrofolate + NAD+ <=> 5,10-Methylenetetrahydrofolate + Ammonia + CO2 + NADH + H+ (R01221, EC 1.4.1.27). Catalysed by dihydrolipoyl dehydrogenase: lpdA; glycine cleavage system T protein (aminomethyltransferase): gcvT; glycine cleavage system H protein: gcvH (JL193_07895).

## Further reactions
  2-Oxoglutarate + Thiamin diphosphate => 3-Carboxy-1-hydroxypropyl-ThPP. 2-Oxoglutarate + Thiamin diphosphate <=> 3-Carboxy-1-hydroxypropyl-ThPP + CO2 (R00621, EC 1.2.4.2). Catalysed by 2-oxoglutarate dehydrogenase E1 component: JL193_11950.
  3-Carboxy-1-hydroxypropyl-ThPP + Enzyme N6-(lipoyl)lysine <=> [Dihydrolipoyllysine-residue succinyltransferase] S-succinyldihydrolipoyllysine + Thiamin diphosphate (R03316, EC 1.2.4.2). Catalysed by 2-oxoglutarate dehydrogenase E1 component: JL193_11950.
  Links Thiamin diphosphate + 3-Methyl-2-oxobutanoic acid and 2-Methyl-1-hydroxypropyl-ThPP. 3-Methyl-2-oxobutanoic acid + Thiamin diphosphate <=> 2-Methyl-1-hydroxypropyl-ThPP + CO2 (R07599, EC 1.2.4.4). Catalysed by 2-oxoisovalerate dehydrogenase E1 component: JL193_01085.
  Links 2-Methyl-1-hydroxypropyl-ThPP + Enzyme N6-(lipoyl)lysine and Thiamin diphosphate + [Dihydrolipoyllysine-residue (2-methylpropanoyl)transferase] S-(2-methylpropanoyl)dihydrolipoyllysine. 2-Methyl-1-hydroxypropyl-ThPP + Enzyme N6-(lipoyl)lysine <=> [Dihydrolipoyllysine-residue (2-methylpropanoyl)transferase] S-(2-methylpropanoyl)dihydrolipoyllysine + Thiamin diphosphate (R07600, EC 1.2.4.4). Catalysed by 2-oxoisovalerate dehydrogenase E1 component: JL193_01085.
  Links Thiamin diphosphate + 4-Methyl-2-oxopentanoate and 3-Methyl-1-hydroxybutyl-ThPP. 4-Methyl-2-oxopentanoate + Thiamin diphosphate <=> 3-Methyl-1-hydroxybutyl-ThPP + CO2 (R07601, EC 1.2.4.4). Catalysed by 2-oxoisovalerate dehydrogenase E1 component: JL193_01085.
  Links 3-Methyl-1-hydroxybutyl-ThPP + Enzyme N6-(lipoyl)lysine and Thiamin diphosphate + [Dihydrolipoyllysine-residue (2-methylpropanoyl)transferase] S-(3-methylbutanoyl)dihydrolipoyllysine. 3-Methyl-1-hydroxybutyl-ThPP + Enzyme N6-(lipoyl)lysine <=> [Dihydrolipoyllysine-residue (2-methylpropanoyl)transferase] S-(3-methylbutanoyl)dihydrolipoyllysine + Thiamin diphosphate (R07602, EC 1.2.4.4). Catalysed by 2-oxoisovalerate dehydrogenase E1 component: JL193_01085.
  Links Thiamin diphosphate + (S)-3-Methyl-2-oxopentanoic acid and 2-Methyl-1-hydroxybutyl-ThPP. (S)-3-Methyl-2-oxopentanoic acid + Thiamin diphosphate <=> 2-Methyl-1-hydroxybutyl-ThPP + CO2 (R07603, EC 1.2.4.4). Catalysed by 2-oxoisovalerate dehydrogenase E1 component: JL193_01085.
  Links 2-Methyl-1-hydroxybutyl-ThPP + Enzyme N6-(lipoyl)lysine and Thiamin diphosphate + [Dihydrolipoyllysine-residue (2-methylpropanoyl)transferase] S-(2-methylbutanoyl)dihydrolipoyllysine. 2-Methyl-1-hydroxybutyl-ThPP + Enzyme N6-(lipoyl)lysine <=> [Dihydrolipoyllysine-residue (2-methylpropanoyl)transferase] S-(2-methylbutanoyl)dihydrolipoyllysine + Thiamin diphosphate (R07604, EC 1.2.4.4). Catalysed by 2-oxoisovalerate dehydrogenase E1 component: JL193_01085.
  [Dihydrolipoyllysine-residue succinyltransferase] S-glutaryldihydrolipoyllysine => Enzyme N6-(dihydrolipoyl)lysine + Glutaryl-CoA. Glutaryl-CoA + Enzyme N6-(dihydrolipoyl)lysine <=> CoA + [Dihydrolipoyllysine-residue succinyltransferase] S-glutaryldihydrolipoyllysine (R02571, EC 2.3.1.61). Catalysed by 2-oxoglutarate dehydrogenase E2 component (dihydrolipoamide succinyltransferase): odhB (JL193_11945), JL193_02705.
  [Dihydrolipoyllysine-residue succinyltransferase] S-succinyldihydrolipoyllysine => Succinyl-CoA + Enzyme N6-(dihydrolipoyl)lysine. Succinyl-CoA + Enzyme N6-(dihydrolipoyl)lysine <=> CoA + [Dihydrolipoyllysine-residue succinyltransferase] S-succinyldihydrolipoyllysine (R02570, EC 2.3.1.61). Catalysed by 2-oxoglutarate dehydrogenase E2 component (dihydrolipoamide succinyltransferase): odhB, JL193_02705.

The pathway described above: Lipoic acid metabolism - Polaribacter batillariae
KEGG pathway pbat00785
Class: Metabolism > Metabolism of cofactors and vitamins

## Modules complete in this genome
  Pyruvate oxidation, pyruvate => acetyl-CoA (M00307)
  Lipoic acid biosynthesis, plants and bacteria, octanoyl-ACP => dihydrolipoyl-E2/H (M00881)
